Cysteine biosynthesis in Chelatococcus CO-6

Genome GCF_001271345.1 (Alphaproteobacteria); 6 of 8 orthologous groups present.

- CysN, Sulfate adenylyltransferase large subunit (COG2895; EC 2.7.7.4): AL346_RS05615 (WP_019400226.1, 639 aa), AL346_RS24275 (WP_019400453.1, 623 aa)
- CysC, Adenylylsulfate kinase (COG0529; EC 2.7.1.25): AL346_RS05615 (WP_019400226.1, 639 aa), AL346_RS24275 (WP_019400453.1, 623 aa), AL346_RS24505 (WP_040403587.1, 256 aa)
- CysH, Phosphoadenylyl sulfate (PAPS) reductase (COG0175; EC 1.8.4.8): AL346_RS05620 (WP_019400225.1, 321 aa), AL346_RS05630 (WP_019400223.1, 250 aa), AL346_RS24270 (WP_053194234.1, 299 aa)
- CysI, Sulfite reductase beta subunit (hemoprotein) (COG0155; EC 1.8.1.2): AL346_RS05635 (WP_019400222.1, 553 aa), AL346_RS09505 (WP_082312478.1, 462 aa)
- CysE, Serine acetyltransferase (COG1045; EC 2.3.1.30): AL346_RS00845 (WP_019401229.1, 279 aa)
- CysK, Cysteine synthase (COG0031; EC 2.5.1.47): AL346_RS01430 (WP_019401006.1, 345 aa), AL346_RS07355 (WP_019402125.1, 328 aa), AL346_RS11955 (WP_019402230.1, 375 aa), AL346_RS15235 (WP_019401968.1, 353 aa)
Not found in this genome: MET3 (COG2046), CysJ (COG0369)
